Protein biosynthesis > ribosome biogenesis > large ribosomal subunit (LSU) > LSU proteome > component RPL38
Dioscorea dumetorum, MapMan bin assignment (PLAZA 5.0)

Identifier: 17.1.2.1.41
Parent bin: Protein biosynthesis > ribosome biogenesis > large ribosomal subunit (LSU) > LSU proteome

Genes assigned to this bin (5):
- DDU556G0539
- DDU739G0247
- DDU147G0013
- DDU259G0003
- DDU269G0012
